Organism: Cyanidioschyzon merolae
Source: MapMan bin assignment (Mercator4 X4, Ensembl Plants 39)

TERT reverse transcriptase protein component (1):
- CYME_CMD110C (probable telomerase reverse transcriptase)

MapMan bin: Cell cycle > interphase > DNA replication > telomere replication > telomerase ribonucleoprotein complex
Identifier: 13.2.2.5.1
Parent bin: Cell cycle > interphase > DNA replication > telomere replication
Child terms with annotated genes: Cell cycle > interphase > DNA replication > telomere replication > telomerase ribonucleoprotein complex > TERT reverse transcriptase protein component (1)
